A KEGG organism pathway
Organism: Budorcas taxicolor (takin) (Eukaryotes > Animals > Mammals > Artiodactyla)
Genes are placed on KEGG's reference pathway by orthology. The organism may not use every step.

Interactions and regulation (reference wiring, genes placed by orthology):
AKT3/AKT2/AKT1 activates PDE3B.
PDE3B inhibits 3',5'-Cyclic AMP.
3',5'-Cyclic AMP activates PRKACB/PRKACA.
PRKACB/PRKACA activates CREB1 group (CREB1, ATF2, ATF4, CREB3L4, CREB3L2, CREB3L3, CREB3, CREB3L1, CREB5, 128071103 [CREB1], 128048350 [ATF4]), ITPR1/ITPR2/ITPR3, PFKFB1 and the complex of PHKB group (PHKB, PHKA2, PHKA1, PHKG1, PHKG2) + CALML4 group (CALML4, CALM1, CALM2, CALML6, CALM3, 128058230 [CALM]) by phosphorylation.
PRKACB/PRKACA inhibits SIK2, GYS2/GYS1 and PKM by phosphorylation.
PRKACB/PRKACA indirectly activates PPP4R3B/PPP4R3A/PPP4C and PRKAA2 group (PRKAA2, PRKAA1, PRKAB2, PRKAB1, PRKAG3, PRKAG2, PRKAG1).
CREB1 group changes state to CREB1 group.
PPP4R3B/PPP4R3A/PPP4C inhibits CRTC2 by dephosphorylation.
CRTC2 changes state to CRTC2.
SIK2 inhibits CRTC2 by phosphorylation.
PRKAA2 group inhibits ACACA/ACACB by phosphorylation.
The complex of PHKB group + CALML4 group activates PYGL/PYGB/PYGM by phosphorylation.
The complex of CREB1 group + CRTC2 + CREBBP/EP300 induces expression of PPARGC1A, SIK1, G6PC2/G6PC3/G6PC1, PCK2/PCK1 and CPT1A/CPT1B/CPT1C.
PPARGC1A changes state to PPARGC1A.
SIK1 inhibits CRTC2 by phosphorylation.
GCG activates GCGR.
GCGR activates GNAS/128058829 [GNAS] and GNAQ.
GNAQ activates PLCB2 group (PLCB2, PLCB1, PLCB4, PLCB3).
PLCB2 group activates D-myo-Inositol 1,4,5-trisphosphate.
D-myo-Inositol 1,4,5-trisphosphate activates ITPR1/ITPR2/ITPR3.
GNAS/128058829 [GNAS] activates ADCY2.
ADCY2 activates 3',5'-Cyclic AMP.
Calcium cation activates CAMK2B group (CAMK2B, CAMK2G, CAMK2D, CAMK2A) and PPP3CB group (PPP3CB, PPP3CA, PPP3CC, PPP3R2, PPP3R1).
PPP3CB group activates CRTC2 by dephosphorylation.
CAMK2B group indirectly activates FOXO1 by phosphorylation.
FOXO1 changes state to FOXO1.
The complex of PPARGC1A + PPARA induces expression of G6PC2/G6PC3/G6PC1, PCK2/PCK1 and CPT1A/CPT1B/CPT1C.
The complex of PPARGC1A + FOXO1 induces expression of G6PC2/G6PC3/G6PC1, PCK2/PCK1 and CPT1A/CPT1B/CPT1C.
Malonyl-CoA inhibits CPT1A/CPT1B/CPT1C.
PRMT1 activates FOXO1.
beta-D-Fructose 2,6-bisphosphate activates PFKM/PFKL/PFKP.
beta-D-Fructose 2,6-bisphosphate inhibits FBP2/FBP1.

Genes:
LDHB (128047270): L-lactate dehydrogenase B chain [K00016; EC 1.1.1.27]
LDHAL6B (128053106): L-lactate dehydrogenase A-like 6B [K00016; EC 1.1.1.27]
128061542: LOW QUALITY PROTEIN: L-lactate dehydrogenase B chain-like [K00016; EC 1.1.1.27]
128068659: L-lactate dehydrogenase C chain [K00016; EC 1.1.1.27]
128069236: L-lactate dehydrogenase A chain [K00016; EC 1.1.1.27]
PDHA2 (128049967): pyruvate dehydrogenase E1 component subunit alpha, testis-specific form, mitochondrial [K00161; EC 1.2.4.1]
128050633: LOW QUALITY PROTEIN: pyruvate dehydrogenase E1 component subunit alpha, somatic form, mitochondrial-like [K00161; EC 1.2.4.1]
PDHA1 (128069711): pyruvate dehydrogenase E1 component subunit alpha, somatic form, mitochondrial [K00161; EC 1.2.4.1]
PDHB (128044994): pyruvate dehydrogenase E1 component subunit beta, mitochondrial [K00162; EC 1.2.4.1]
128051017: LOW QUALITY PROTEIN: pyruvate dehydrogenase E1 component subunit beta, mitochondrial [K00162; EC 1.2.4.1]
PYGL (128054867): glycogen phosphorylase, liver form isoform X1 [K00688; EC 2.4.1.1]
PYGB (128058219): glycogen phosphorylase, brain form [K00688; EC 2.4.1.1]
PYGM (128069019): glycogen phosphorylase, muscle form [K00688; EC 2.4.1.1]
GYS2 (128048356): glycogen [starch] synthase, liver [K00693; EC 2.4.1.11]
GYS1 (128063840): glycogen [starch] synthase, muscle [K00693; EC 2.4.1.11]
PFKM (128047347): ATP-dependent 6-phosphofructokinase, muscle type [K00850; EC 2.7.1.11]
PFKL (128055287): ATP-dependent 6-phosphofructokinase, liver type [K00850; EC 2.7.1.11]
PFKP (128058707): ATP-dependent 6-phosphofructokinase, platelet type [K00850; EC 2.7.1.11]
PHKG1 (128065116): phosphorylase b kinase gamma catalytic chain, skeletal muscle/heart isoform [K00871; EC 2.7.11.19]
PHKG2 (128068748): phosphorylase b kinase gamma catalytic chain, liver/testis isoform [K00871; EC 2.7.11.19]
PKM (128054529): pyruvate kinase PKM isoform X1 [K00873; EC 2.7.1.40]
G6PC2 (128043850): glucose-6-phosphatase 2 [K01084; EC 3.1.3.9]
G6PC3 (128065296): glucose-6-phosphatase 3 [K01084; EC 3.1.3.9]
G6PC1 (128065297): glucose-6-phosphatase catalytic subunit 1 [K01084; EC 3.1.3.9]
PCK2 (128054171): phosphoenolpyruvate carboxykinase [GTP], mitochondrial [K01596; EC 4.1.1.32]
PCK1 (128058021): phosphoenolpyruvate carboxykinase, cytosolic [GTP] [K01596; EC 4.1.1.32]
PGAM2 (128055346): phosphoglycerate mutase 2 [K01834; EC 5.4.2.11]
PGAM1 (128067706): phosphoglycerate mutase 1 [K01834; EC 5.4.2.11]
128069022: LOW QUALITY PROTEIN: phosphoglycerate mutase 1-like [K01834; EC 5.4.2.11]
ACACB (128062624): LOW QUALITY PROTEIN: acetyl-CoA carboxylase 2 [K01946; EC 6.4.1.2, 6.3.4.14, 2.1.3.15]
CALML4 (128053757): calmodulin-like protein 4 isoform X1 [K02183]
CALM1 (128054267): calmodulin-1 [K02183]
CALM2 (128056684): calmodulin-2 [K02183]
128058230: calmodulin-like [K02183]
CALML6 (128061269): LOW QUALITY PROTEIN: calmodulin-like protein 6 [K02183]
CALM3 (128063810): calmodulin-3 [K02183]
FBP2 (128052232): fructose-1,6-bisphosphatase isozyme 2 [K03841; EC 3.1.3.11]
FBP1 (128052506): fructose-1,6-bisphosphatase 1 [K03841; EC 3.1.3.11]
PRKACB (128044465): cAMP-dependent protein kinase catalytic subunit beta [K04345; EC 2.7.11.11]
PRKACA (128050339): cAMP-dependent protein kinase catalytic subunit alpha [K04345; EC 2.7.11.11]
PPP3CB (128047312): serine/threonine-protein phosphatase 2B catalytic subunit beta isoform [K04348; EC 3.1.3.16]
PPP3CA (128049447): protein phosphatase 3 catalytic subunit alpha isoform X1 [K04348; EC 3.1.3.16]
PPP3CC (128052144): serine/threonine-protein phosphatase 2B catalytic subunit gamma isoform isoform X1 [K04348; EC 3.1.3.16]
ATF4 (128047885): cyclic AMP-dependent transcription factor ATF-4 [K04374]
128048350: cyclic AMP-dependent transcription factor ATF-4 [K04374]
ATF2 (128065610): cyclic AMP-dependent transcription factor ATF-2 isoform X1 [K04450]
AKT3 (128061491): RAC-gamma serine/threonine-protein kinase [K04456; EC 2.7.11.1]
AKT2 (128063870): RAC-beta serine/threonine-protein kinase [K04456; EC 2.7.11.1]
AKT1 (128067048): RAC-alpha serine/threonine-protein kinase [K04456; EC 2.7.11.1]
CREBBP (128043638): CREB-binding protein isoform X1 [K04498; EC 2.3.1.48]
EP300 (128047516): histone acetyltransferase p300 [K04498; EC 2.3.1.48]
CAMK2B (128047085): calcium/calmodulin-dependent protein kinase type II subunit beta isoform X1 [K04515; EC 2.7.11.17]
CAMK2G (128047602): calcium/calmodulin-dependent protein kinase type II subunit gamma isoform X1 [K04515; EC 2.7.11.17]
CAMK2D (128049625): calcium/calmodulin-dependent protein kinase type II subunit delta isoform X1 [K04515; EC 2.7.11.17]
CAMK2A (128050399): calcium/calmodulin-dependent protein kinase type II subunit alpha [K04515; EC 2.7.11.17]
GCGR (128064925): glucagon receptor [K04583]
GNAS (128058250): guanine nucleotide-binding protein G(s) subunit alpha isoforms XLas [K04632]
128058829: guanine nucleotide-binding protein G(s) subunit alpha [K04632]
GNAQ (128052307): guanine nucleotide-binding protein G(q) subunit alpha [K04634]
ITPR1 (128046429): inositol 1,4,5-trisphosphate receptor type 1 [K04958]
ITPR2 (128048527): inositol 1,4,5-trisphosphate receptor type 2 [K04959]
ITPR3 (128056281): inositol 1,4,5-trisphosphate receptor type 3 [K04960]
GCG (128043800): pro-glucagon [K05259]
PLCB2 (128054050): 1-phosphatidylinositol 4,5-bisphosphate phosphodiesterase beta-2 [K05858; EC 3.1.4.11]
PLCB1 (128058011): 1-phosphatidylinositol 4,5-bisphosphate phosphodiesterase beta-1 [K05858; EC 3.1.4.11]
PLCB4 (128058303): 1-phosphatidylinositol 4,5-bisphosphate phosphodiesterase beta-4 [K05858; EC 3.1.4.11]
PLCB3 (128068545): 1-phosphatidylinositol 4,5-bisphosphate phosphodiesterase beta-3 [K05858; EC 3.1.4.11]
CREB1 (128061475): cyclic AMP-responsive element-binding protein 1 isoform X1 [K05870]
128071103: cyclic AMP-responsive element-binding protein 1 [K05870]
PPP3R2 (128052606): calcineurin subunit B type 2 [K06268]
PPP3R1 (128055318): calcineurin subunit B type 1 [K06268]
PHKB (128063741): phosphorylase b kinase regulatory subunit beta isoform X1 [K07190]
PHKA2 (128069928): phosphorylase b kinase regulatory subunit alpha, liver isoform [K07190]
PHKA1 (128070564): phosphorylase b kinase regulatory subunit alpha, skeletal muscle isoform isoform X1 [K07190]
PRKAA2 (128044580): 5'-AMP-activated protein kinase catalytic subunit alpha-2 [K07198; EC 2.7.11.31]
PRKAA1 (128065926): 5'-AMP-activated protein kinase catalytic subunit alpha-1 isoform X1 [K07198; EC 2.7.11.31]
PRKAB2 (128045108): 5'-AMP-activated protein kinase subunit beta-2 [K07199]
PRKAB1 (128062051): 5'-AMP-activated protein kinase subunit beta-1 [K07199]
PRKAG3 (128043818): 5'-AMP-activated protein kinase subunit gamma-3 isoform X1 [K07200]
PRKAG2 (128046252): 5'-AMP-activated protein kinase subunit gamma-2 [K07200]
PRKAG1 (128048815): 5'-AMP-activated protein kinase subunit gamma-1 isoform X1 [K07200]
FOXO1 (128057478): forkhead box protein O1 [K07201]
PPARGC1A (128049574): alpha peroxisome proliferator-activated receptor gamma coactivator 1-alpha [K07202]
PPARA (128047601): peroxisome proliferator-activated receptor alpha [K07294]
SLC2A1 (128044406): solute carrier family 2, facilitated glucose transporter member 1 isoform X1 [K07299]
SLC2A2 (128050075): solute carrier family 2, facilitated glucose transporter member 2 [K07593]
ADCY2 (128066123): adenylate cyclase type 2 [K08042; EC 4.6.1.1]
CPT1A (128068663): carnitine O-palmitoyltransferase 1, liver isoform [K08765; EC 2.3.1.21]
CREB5 (128046584): cyclic AMP-responsive element-binding protein 5 isoform X1 [K09047]
CREB3L4 (128044759): cyclic AMP-responsive element-binding protein 3-like protein 4 [K09048]
CREB3L2 (128046532): cyclic AMP-responsive element-binding protein 3-like protein 2 [K09048]
CREB3L3 (128051508): cyclic AMP-responsive element-binding protein 3-like protein 3 [K09048]
CREB3 (128052214): cyclic AMP-responsive element-binding protein 3 isoform X1 [K09048]
CREB3L1 (128060385): cyclic AMP-responsive element-binding protein 3-like protein 1 [K09048]
ACACA (128064786): acetyl-CoA carboxylase 1 isoform X1 [K11262; EC 6.4.1.2, 6.3.4.14, 2.1.3.15]
SIRT1 (128048381): NAD-dependent protein deacetylase sirtuin-1 [K11411; EC 2.3.1.286]
PRMT1 (128063019): protein arginine N-methyltransferase 1 isoform X1 [K11434; EC 2.1.1.319]
GCK (128046290): hexokinase-4 [K12407; EC 2.7.1.2]
PDE3B (128060218): cGMP-inhibited 3',5'-cyclic phosphodiesterase 3B [K13296; EC 3.1.4.17]
PPP4C (128067085): serine\/threonine-protein phosphatase 4 catalytic subunit [K15423; EC 3.1.3.16]
SIK2 (128060693): serine\/threonine-protein kinase SIK2 isoform X1 [K16311; EC 2.7.11.1]
CRTC2 (128044579): CREB-regulated transcription coactivator 2 isoform X1 [K16333]
PPP4R3B (128055251): protein phosphatase 4 regulatory subunit 3 [K17491]
PPP4R3A (128066449): protein phosphatase 4 regulatory subunit 3 [K17491]
SIK1 (128065280): serine\/threonine-protein kinase SIK1 [K19008; EC 2.7.11.1]
PFKFB1 (128069709): 6-phosphofructo-2-kinase/fructose-2, 6-bisphosphatase 1 isoform X1 [K19028; EC 2.7.1.105, 3.1.3.46]
CPT1B (128047276): carnitine O-palmitoyltransferase 1, muscle isoform isoform X1 [K19523; EC 2.3.1.21]
CPT1C (128063480): carnitine O-palmitoyltransferase 1, brain isoform [K19524; EC 2.3.1.21]

Name of this pathway: Glucagon signaling pathway - Budorcas taxicolor (takin)
KEGG pathway btax04922
Class: Organismal Systems > Endocrine system

Glucagon is conventionally regarded as a counterregulatory hormone for insulin and plays a critical anti-hypoglycemic role by maintaining glucose homeostasis in both animals and humans. To increase blood glucose, glucagon promotes hepatic glucose output by increasing glycogenolysis and gluconeogenesis and by decreasing glycogenesis and glycolysis in a concerted fashion via multiple mechanisms. Glucagon also stimulates hepatic mitochondrial beta-oxidation to supply energy for glucose production. Glucagon performs its main effect via activation of adenylate cyclase. The adenylate-cyclase-derived cAMP activates protein kinase A (PKA), which then phosphorylates downstream targets, such as cAMP response element binding protein (CREB) and the bifunctional enzyme 6-phosphofructo-2-kinase/ fructose-2,6-bisphosphatase (one of the isoforms being PFK/FBPase 1, encoded by PFKFB1).
